Pyruvate metabolism - Parabacteroides johnsonii
KEGG pathway pjo00620
Organism: Parabacteroides johnsonii (Prokaryotes > Bacteria > Bacteroidota > Parabacteroides)
Derived from the reference map by orthology, which does not show that the pathway is active here.
Class: Metabolism > Carbohydrate metabolism

## Pyruvate oxidation, pyruvate => acetyl-CoA (module M00307, complete in this genome)
(1) Pyruvate + Thiamin diphosphate => 2-(alpha-Hydroxyethyl)thiamine diphosphate. Reaction R00014. No gene is listed for this step.
(2) 2-(alpha-Hydroxyethyl)thiamine diphosphate + Enzyme N6-(lipoyl)lysine => [Dihydrolipoyllysine-residue acetyltransferase] S-acetyldihydrolipoyllysine + Thiamin diphosphate. Reaction R03270. No gene is listed for this step.
(3) [Dihydrolipoyllysine-residue acetyltransferase] S-acetyldihydrolipoyllysine <=> Acetyl-CoA + Enzyme N6-(dihydrolipoyl)lysine. Reaction R02569. No gene is listed for this step.
- Alternative to steps 1-3: Pyruvate => Acetyl-CoA. Pyruvate + CoA + NAD+ <=> Acetyl-CoA + CO2 + NADH + H+ (R00209, EC 1.2.1.104). Catalysed by dihydrolipoyl dehydrogenase: lpdA (LK449_08110), lpdA (LK449_16765). Alternatively: 2 Reduced ferredoxin + Acetyl-CoA + CO2 + 2 H+ <=> 2 Oxidized ferredoxin + Pyruvate + CoA (R01196, EC 1.2.7.1, 1.2.7.11). Catalysed by 2-oxoglutarate/2-oxoacid ferredoxin oxidoreductase subunit alpha: LK449_04335, LK449_17385; 2-oxoglutarate/2-oxoacid ferredoxin oxidoreductase subunit beta: LK449_04330, LK449_17390; pyruvate-ferredoxin/flavodoxin oxidoreductase: nifJ (LK449_08640). Alternatively: Pyruvate + CoA + Oxidized flavodoxin <=> Acetyl-CoA + CO2 + Reduced flavodoxin (R10866, EC 1.2.8.1). Catalysed by pyruvate-ferredoxin/flavodoxin oxidoreductase: nifJ.
(4) Enzyme N6-(dihydrolipoyl)lysine <=> Enzyme N6-(lipoyl)lysine. Enzyme N6-(dihydrolipoyl)lysine + NAD+ <=> Enzyme N6-(lipoyl)lysine + NADH + H+ (R07618, EC 1.8.1.4). Catalysed by dihydrolipoyl dehydrogenase: lpdA.

## Phosphate acetyltransferase-acetate kinase pathway, acetyl-CoA => acetate (module M00579, complete in this genome)
(1) Acetyl-CoA <=> Acetyl phosphate. Acetyl-CoA + Orthophosphate <=> CoA + Acetyl phosphate (R00230, EC 2.3.1.8). Catalysed by phosphate acetyltransferase: pta (LK449_15225).
(2) Acetyl phosphate <=> Acetate. ATP + Acetate <=> ADP + Acetyl phosphate (R00315, EC 2.7.2.1). Catalysed by acetate kinase: LK449_15220.

## CAM (Crassulacean acid metabolism), light (module M00169, complete in this genome)
(1) (S)-Malate <=> Pyruvate + CO2. (S)-Malate + NADP+ <=> Pyruvate + CO2 + NADPH + H+ (R00216, EC 1.1.1.40). Catalysed by malate dehydrogenase (oxaloacetate-decarboxylating)(NADP+): LK449_08450.
(2) Pyruvate <=> Phosphoenolpyruvate. ATP + Pyruvate + Orthophosphate <=> AMP + Phosphoenolpyruvate + Diphosphate (R00206, EC 2.7.9.1). Catalysed by pyruvate, orthophosphate dikinase: ppdK (LK449_07210).

## Further reactions
- Oxaloacetate <=> (S)-Malate. (S)-Malate + NAD+ <=> Oxaloacetate + NADH + H+ (R00342, EC 1.1.1.37). Catalysed by malate dehydrogenase: LK449_08015, mdh (LK449_11505).
- Phosphoenolpyruvate => Pyruvate. ATP + Pyruvate <=> ADP + Phosphoenolpyruvate (R00200, EC 2.7.1.40). Catalysed by pyruvate kinase: pyk (LK449_14990).
- Acetate <=> Acetyl-CoA. ATP + Acetate + CoA <=> ADP + Acetyl-CoA + Orthophosphate (R00229, EC 6.2.1.13). Catalysed by acetate---CoA ligase (ADP-forming): LK449_07205.
- Acetyl-CoA + Formate <=> Pyruvate. Acetyl-CoA + Formate <=> CoA + Pyruvate (R00212, EC 2.3.1.54). Catalysed by formate C-acetyltransferase: pflB (LK449_14475).
- Acetate <=> Acetyl adenylate. ATP + Acetate <=> Diphosphate + Acetyl adenylate (R00316, EC 6.2.1.1). Catalysed by acetyl-CoA synthetase: LK449_01150.
- Acetyl adenylate <=> Acetyl-CoA. Acetyl adenylate + CoA <=> AMP + Acetyl-CoA (R00236, EC 6.2.1.1). Catalysed by acetyl-CoA synthetase: LK449_01150.
- Pyruvate => Oxaloacetate. ATP + Pyruvate + HCO3- <=> ADP + Orthophosphate + Oxaloacetate (R00344, EC 6.4.1.1). Catalysed by pyruvate carboxylase subunit B: LK449_18145.
- Acetyl-CoA => Malonyl-CoA. ATP + Acetyl-CoA + HCO3- <=> ADP + Orthophosphate + Malonyl-CoA (R00742, EC 6.4.1.2). Catalysed by acetyl-CoA carboxylase, biotin carboxylase subunit: accC (LK449_18340).
- Acetyl-CoA => alpha-Isopropylmalate. alpha-Isopropylmalate + CoA <=> Acetyl-CoA + 3-Methyl-2-oxobutanoic acid + H2O (R01213, EC 2.3.3.13). Catalysed by 2-isopropylmalate synthase: LK449_13655.
- (R)-Lactate => Pyruvate. (R)-Lactate + Acceptor <=> Pyruvate + Reduced acceptor (R00297, EC 1.1.99.6). Catalysed by D-lactate dehydrogenase: LK449_18440.
- (R)-Lactate <=> Pyruvate. (R)-Lactate + NAD+ <=> Pyruvate + NADH + H+ (R00704, EC 1.1.1.28). Catalysed by D-lactate dehydrogenase: LK449_06680.
- Oxaloacetate <=> Phosphoenolpyruvate. ATP + Oxaloacetate <=> ADP + Phosphoenolpyruvate + CO2 (R00341, EC 4.1.1.49). Catalysed by phosphoenolpyruvate carboxykinase (ATP): pckA (LK449_17400).
- Phosphoenolpyruvate => Pyruvate. Nucleoside triphosphate + Pyruvate <=> NDP + Phosphoenolpyruvate (R02320, EC 2.7.1.40). Catalysed by pyruvate kinase: pyk.
- Oxaloacetate => Pyruvate. Oxaloacetate + 2 Sodium cation <=> Pyruvate + CO2 + 2 Sodium cation (R12212, EC 7.2.4.2). Catalysed by oxaloacetate decarboxylase (Na+ extruding) subunit alpha: LK449_05410; oxaloacetate decarboxylase (Na+ extruding) subunit gamma: LK449_18150; carboxybiotin decarboxylase: LK449_10230, LK449_18140.
- (S)-Malate <=> Fumarate. (S)-Malate <=> Fumarate + H2O (R01082, EC 4.2.1.2). Catalysed by fumarate hydratase, class I: LK449_17845.
- (R)-S-Lactoylglutathione => (R)-Lactate. (R)-S-Lactoylglutathione + H2O <=> Glutathione + (R)-Lactate (R01736, EC 3.1.2.6). Catalysed by hydroxyacylglutathione hydrolase: LK449_11280.
- Methylglyoxal => Pyruvate. Methylglyoxal + NAD+ + H2O <=> Pyruvate + NADH + H+ (R00203, EC 1.2.1.22). Catalysed by lactaldehyde dehydrogenase / glycolaldehyde dehydrogenase: aldA (LK449_07280).
- (S)-Lactaldehyde => (S)-Lactate. (S)-Lactaldehyde + NAD+ + H2O <=> (S)-Lactate + NADH + H+ (R01446, EC 1.2.1.22). Catalysed by lactaldehyde dehydrogenase / glycolaldehyde dehydrogenase: aldA.
- (R)-S-Lactoylglutathione <=> Methylglyoxal. (R)-S-Lactoylglutathione <=> Glutathione + Methylglyoxal (R02530, EC 4.4.1.5). Catalysed by lactoylglutathione lyase: LK449_00710, LK449_19025.

## Compounds on the reference map, across all species
Pyruvate; Acetyl-CoA; Acetate; Oxaloacetate; Succinate; Formate; Thiamin diphosphate; Phosphoenolpyruvate; Malonyl-CoA; Acetaldehyde; Fumarate; (S)-Malate; (S)-Lactate; Acetyl phosphate; (R)-Lactate; Acetoacetyl-CoA; (S)-Lactaldehyde; Ethanol; Methylglyoxal; (R)-Lactaldehyde; (R)-2-Hydroxybutane-1,2,4-tricarboxylate; (R)-2-Ethylmalate; alpha-Isopropylmalate; Acetylenedicarboxylate; (R)-S-Lactoylglutathione; 2-Hydroxyethylenedicarboxylate; 2-(alpha-Hydroxyethyl)thiamine diphosphate; Acetyl adenylate; 2-Propylmalate; Enzyme N6-(lipoyl)lysine; Enzyme N6-(dihydrolipoyl)lysine; [Dihydrolipoyllysine-residue acetyltransferase] S-acetyldihydrolipoyllysine

## Modules complete in this genome
- Phosphate acetyltransferase-acetate kinase pathway, acetyl-CoA => acetate (M00579)
- Pyruvate oxidation, pyruvate => acetyl-CoA (M00307)
- CAM (Crassulacean acid metabolism), light (M00169)

## Related pathways
- Glycolysis / Gluconeogenesis; Citrate cycle (TCA cycle); Fatty acid biosynthesis; Alanine, aspartate and glutamate metabolism; Glycine, serine and threonine metabolism; Valine, leucine and isoleucine biosynthesis; Lysine biosynthesis; Glyoxylate and dicarboxylate metabolism; Propanoate metabolism; Butanoate metabolism; Nicotinate and nicotinamide metabolism
